A KEGG organism pathway
Organism: Hymenobacter cellulosivorans (Prokaryotes > Bacteria > Bacteroidota > Hymenobacter)
Projected from a reference pathway through KEGG orthologs, so not all of it need apply to this organism.
Only part of this genome's gene assignments is listed here.

Reactions
  Benzoyl phosphate => Benzoate. Benzoyl phosphate + H2O <=> Benzoate + Orthophosphate (R01421, EC 3.6.1.7). Catalysed by acylphosphatase: MUN80_10015.
  Benzamide => Benzoate. Benzamide + H2O <=> Benzoate + Ammonia (R05590, EC 3.5.1.4). Catalysed by amidase: MUN80_22445.

The pathway described above: Aminobenzoate degradation - Hymenobacter cellulosivorans
KEGG pathway hcf00627
Class: Metabolism > Xenobiotics biodegradation and metabolism
